L-cysteine biosynthesis in Algibacter marinivivus

Class: Amino-acid biosynthesis. Proteins placed by automatic annotation (unreviewed entries).

Sub-pathway: L-cysteine from L-serine
Step 2 of 2: cysteine synthase (EC 2.5.1.47). Genes: cysM (DIS18_07290, A0A2U2X9B3)
  O-acetyl-L-serine + hydrogen sulfide = L-cysteine + acetate [RHEA:14829]
